Dimethylallyl diphosphate biosynthesis in Streptomyces scopuliridis RB72

Class: Isoprenoid biosynthesis. Proteins placed by automatic annotation (unreviewed entries).

Sub-pathway: dimethylallyl diphosphate from (2E)-4-hydroxy-3-methylbutenyl diphosphate
Step 1 of 1: 4-hydroxy-3-methylbut-2-enyl diphosphate reductase (EC 1.17.7.4). Genes: ispH (Y717_06650, A0A2T7TAF0)
  isopentenyl diphosphate + 2 oxidized [2Fe-2S]-[ferredoxin] + H2O = (2E)-4-hydroxy-3-methylbut-2-enyl diphosphate + 2 reduced [2Fe-2S]-[ferredoxin] + 2 H(+) [RHEA:24488]
  dimethylallyl diphosphate + 2 oxidized [2Fe-2S]-[ferredoxin] + H2O = (2E)-4-hydroxy-3-methylbut-2-enyl diphosphate + 2 reduced [2Fe-2S]-[ferredoxin] + 2 H(+) [RHEA:24825]

Sub-pathway: dimethylallyl diphosphate from isopentenyl diphosphate
Step 1 of 1: isopentenyl-diphosphate Delta-isomerase (EC 5.3.3.2). Genes: idi (Y717_30495, A0A2T7TBV1)
  isopentenyl diphosphate = dimethylallyl diphosphate [RHEA:23284]
